1-deoxy-D-xylulose 5-phosphate biosynthesis in Candidatus Kinetoplastidibacterium desouzai TCC079E

Class: Metabolic intermediate biosynthesis. Proteins placed by automatic annotation (unreviewed entries).

Sub-pathway: 1-deoxy-D-xylulose 5-phosphate from D-glyceraldehyde 3-phosphate and pyruvate
Step 1 of 1: 1-deoxy-D-xylulose-5-phosphate synthase (EC 2.2.1.7). Genes: dxs (CDSE_0637, M1M3W2)
  D-glyceraldehyde 3-phosphate + pyruvate + H(+) = 1-deoxy-D-xylulose 5-phosphate + CO2 [RHEA:12605]
